NAD metabolism in Bifidobacterium angulatum GT102
Subsystem of AGORA2 Bifidobacterium angulatum GT102, a genome-scale metabolic model of Bifidobacterium angulatum GT102, version 2.01. It holds 15 reactions and 12 genes.

1. L-aspartate oxidase (ASPO1), EC 1.4.3.16
   L-aspartate + Water + O2 -> Hydrogen peroxide + Ammonium + Oxaloacetate  (cytosol)
   Genes: Bifidobacterium_angulatum_GT102__.RAST.CDS.1055

2. L-aspartate oxidase (ASPO5), EC 1.4.3.16
   L-aspartate + Fumarate -> proton + Iminoaspartate + Succinate  (cytosol)

3. quinolinate synthase (QULNS), EC 4.1.99.-
   Dihydroxyacetone phosphate + Iminoaspartate -> 2 Water + hydrogenphosphate + quinolinate(2-)  (cytosol)
   Genes: Bifidobacterium_angulatum_GT102__.RAST.CDS.1054

4. Nicotinate-Nucleotide Diphosphorylase (Carboxylating) (NNDPR), EC 2.4.2.19
   2 proton + 5-Phospho-alpha-D-ribose 1-diphosphate + quinolinate(2-) -> Carbon dioxide + Nicotinate D-ribonucleotide + Diphosphate  (cytosol)
   Genes: Bifidobacterium_angulatum_GT102__.RAST.CDS.1056

5. Nicotinate-Nucleotide Adenylyltransferase (NNATr), EC 2.7.7.1, 2.7.7.18
   ATP + proton + Nicotinate D-ribonucleotide -> Deamino-NAD+ + Diphosphate  (cytosol)
   Genes: Bifidobacterium_angulatum_GT102__.RAST.CDS.1582

6. NAD synthase (nh3) (NADS1), EC 6.3.1.5, 6.3.5.1
   ATP + Deamino-NAD+ + Ammonium -> AMP + proton + Nicotinamide adenine dinucleotide + Diphosphate  (cytosol)
   Genes: Bifidobacterium_angulatum_GT102__.RAST.CDS.1149

7. NAD Synthase (Glutamine-Hydrolysing) (NADS2), EC 6.3.5.1
   ATP + Deamino-NAD+ + L-glutamine + Water -> AMP + L-glutamate + proton + Nicotinamide adenine dinucleotide + Diphosphate  (cytosol)
   Genes: Bifidobacterium_angulatum_GT102__.RAST.CDS.1149

8. Nicotinate-nucleotide dimethylbenzimidazole phosphoribosyltransferase (NNDMBRT), EC 2.4.2.21
   5,6-Dimethylbenzimidazole + Nicotinate D-ribonucleotide -> N1-(5-Phospho-alpha-D-ribosyl)-5,6-dimethylbenzimidazole + proton + Nicotinate  (cytosol)

9. NAPRTase (NAPRT), EC 2.4.2.11
   proton + Nicotinate + 5-Phospho-alpha-D-ribose 1-diphosphate -> Nicotinate D-ribonucleotide + Diphosphate  (cytosol)
   Genes: Bifidobacterium_angulatum_GT102__.RAST.CDS.628

10. L-aspartate oxidase (ASPO6), EC 1.4.3.16
   L-aspartate + O2 -> Hydrogen peroxide + proton + Iminoaspartate  (cytosol)
   Genes: Bifidobacterium_angulatum_GT102__.RAST.CDS.1055

11. NAD Kinase (NADK), EC 2.7.1.23
   ATP + Nicotinamide adenine dinucleotide -> ADP + proton + Nicotinamide adenine dinucleotide phosphate  (cytosol)
   Genes: Bifidobacterium_angulatum_GT102__.RAST.CDS.1592

12. NAD kinase (dTTP) (NADK2), EC 2.7.1.23
   dTTP + Nicotinamide adenine dinucleotide -> dTDP + proton + Nicotinamide adenine dinucleotide phosphate  (cytosol)
   Genes: Bifidobacterium_angulatum_GT102__.RAST.CDS.1592

13. nicotinamidase (NNAM), EC 3.5.1.19
   Water + Nicotinamide -> Nicotinate + Ammonium  (cytosol)
   Genes: Bifidobacterium_angulatum_GT102__.RAST.CDS.1475 or Bifidobacterium_angulatum_GT102__.RAST.CDS.1282

14. NAD(P) transhydrogenase (B-specific) (THD1), EC 1.6.1.1
   Nicotinamide adenine dinucleotide + Nicotinamide adenine dinucleotide phosphate - reduced <-> Nicotinamide adenine dinucleotide - reduced + Nicotinamide adenine dinucleotide phosphate  (cytosol)
   Genes: (Bifidobacterium_angulatum_GT102__.RAST.CDS.1244 or Bifidobacterium_angulatum_GT102__.RAST.CDS.1243) or Bifidobacterium_angulatum_GT102__.RAST.CDS.1245

15. NAD(P) transhydrogenase (THD2), EC 1.6.1.1
   2 proton [extracellular space] + Nicotinamide adenine dinucleotide - reduced [cytosol] + Nicotinamide adenine dinucleotide phosphate [cytosol] -> 2 proton [cytosol] + Nicotinamide adenine dinucleotide [cytosol] + Nicotinamide adenine dinucleotide phosphate - reduced [cytosol]
   Genes: (Bifidobacterium_angulatum_GT102__.RAST.CDS.1243 or Bifidobacterium_angulatum_GT102__.RAST.CDS.1244) and Bifidobacterium_angulatum_GT102__.RAST.CDS.1245